Pathway: Biosynthesis of various plant secondary metabolites - Candidatus Thiothrix singaporensis
KEGG pathway this00999
Organism: Candidatus Thiothrix singaporensis (Prokaryotes > Bacteria > other Gammaproteobacteria > Thiothrix)
Derived from the reference map by orthology, which does not show that the pathway is active here.
Class: Metabolism > Biosynthesis of other secondary metabolites

[Reactions]
* L-Methionine => S-Adenosyl-L-methionine. Orthophosphate + Diphosphate + S-Adenosyl-L-methionine <=> ATP + L-Methionine + H2O (R00177, EC 2.5.1.6). Catalysed by S-adenosylmethionine synthetase: HZT40_22225.
* 3-Dehydroshikimate => 3,5-Dehydroshikimate. 3-Dehydroshikimate + NADP+ <=> 3,5-Dehydroshikimate + NADPH + H+ (R12885, EC 1.1.1.25). Catalysed by shikimate dehydrogenase: aroE (HZT40_07805).

[Compounds on the reference map, across all species]
S-Adenosyl-L-methionine; Acetyl-CoA; Oxaloacetate; L-Aspartate; L-Methionine; Phosphoenolpyruvate; L-Tryptophan; L-Phenylalanine; L-Tyrosine; Malonyl-CoA; Anthranilate; Agmatine; p-Coumaroyl-CoA; Chorismate; Prephenate; Caffeoyl-CoA; Geranylgeranyl diphosphate; Feruloyl-CoA; trans-Cinnamate; trans,trans-Farnesyl diphosphate; Indole; Shikimate; Coniferyl alcohol; Squalene; Bergaptol; Xanthotoxol; (S)-2,3-Epoxysqualene; 1-O-Galloyl-beta-D-glucose; 3-(2-Hydroxyphenyl)propanoate; Gallate; Scopolin; Bergapten; Scopoletin; trans-2-Hydroxycinnamate; Xanthotoxin; Isopimpinellin; Dihydrocoumarin; 3-Dehydroshikimate; 5-Hydroxyxanthotoxin; Indoleglycerol phosphate; p-Coumaroylagmatine; Pentagalloylglucose; DIMBOA-glucoside; trans-beta-D-Glucosyl-2-hydroxycinnamate; Nicotianamine; (+)-Pinoresinol; cis-2-Hydroxycinnamate; cis-beta-D-Glucosyl-2-hydroxycinnamate; Coumarin; Zeaxanthin; Dronabinol; Cannabidiol; Gramine; Hordatine A; Hordatine B; Crocetin; Crocin; beta-Amyrin; Echinocystic acid; Ginsenoside Rg1; Quillaic acid; Angelicin; Esculetin; Fraxetin; Marmesin; Psoralen; Scoparone; Umbelliferone; Deoxypodophyllotoxin; Dihydroanhydropodorhizol; Lariciresinol; Matairesinol; Cannabidiolic acid; Podophyllotoxin; 3-Hydroxyindolin-2-one; Indolin-2-one; 2'-Deoxymugineic acid; 3''-Deamino-3''-oxonicotianamine; Mugineic acid; 3-Epihydroxymugineic acid; 3-Epihydroxy-2'-deoxymugineic acid; HBOA; DIBOA; DIBOA-glucoside; Picrocrocin; Safranal; Oleanolic acid; trans-Crocetin (beta-D-glucosyl) (beta-D-gentibiosyl) ester; TRIBOA-glucoside; Isoscopoletin; Osthenol; Demethylsuberosin; Secoisolariciresinol; Feruloylagmatine; (+)-Columbianetin; Crocetin dialdehyde; (3S)-3-Hydroxycyclocitral; Dammarenediol-II; beta-D-Glucosyl crocetin; Bis(beta-D-glucosyl) crocetin; beta-D-Gentiobiosyl crocetin; Cannabigerolate; 3,5,7-Trioxododecanoyl-CoA; 2,4-Dihydroxy-6-pentylbenzoate; (-)-Lariciresinol; (-)-Pinoresinol; (+)-Secoisolariciresinol; Ginsenoside Rb1; Protopanaxadiol; Protopanaxatriol; Ginsenoside Rd; Ginsenoside Rg3; Ginsenoside F2; Ginsenoside F1; beta-Citraurin; Bursehernin; (-)-5'-Demethylyatein; Pluviatolide; 6-Hydroxyferuloyl-CoA; 3-(Aminomethyl)indole; (1H-Indol-3-yl)-N-methylmethanamine; Delta9-Tetrahydrocannabinolate; Sideretin; 2,4-Dihydroxycinnamoyl-CoA; Ginsenoside C-K; (20S)-Ginsenoside Rh2; Ginsenoside Rh1; Bergamottin; Epoxybergamottin; 6',7'-Dihydroxybergamottin; 3,5-Dehydroshikimate; 5,8-Dihydroxypsoralen; 8-Hydroxybergapten; 6,7,8-Trihydroxycoumarin; Quillaic acid 3-O-beta-D-glucuronide; Quillaic acid 3-O-beta-D-galactosyl-1,2-beta-D-glucuronide; Quillaic acid 3-O-beta-D-xylosyl-1,3-(beta-D-galactosyl-1,2)-beta-D-glucuronide; Quillaic acid 3-O-alpha-L-rhamnosyl-1,3-(beta-D-galactosyl-1,2)-beta-D-glucuronide; Quillaic acid 3-O-beta-D-xylosyl-1,3-(beta-D-galactosyl-1,2)-beta-D-glucuronide-28-O-beta-D-fucoside; Quillaic acid 3-O-alpha-L-rhamnosyl-1,3-(beta-D-galactosyl-1,2)-beta-D-glucuronide-28-O-beta-D-fucoside; Quillaic acid 3-O-beta-D-xylosyl-1,3-(beta-D-galactosyl-1,2)-beta-D-glucuronide-28-O-alpha-L-rhamnosyl-1,2-beta-D-fucoside; Quillaic acid 3-O-alpha-L-rhamnosyl-1,3-(beta-D-galactosyl-1,2)-beta-D-glucuronide-28-O-alpha-L-rhamnosyl-1,2-beta-D-fucoside; Quillaic acid 3-O-beta-D-xylosyl-1,3-(beta-D-galactosyl-1,2)-beta-D-glucuronide-28-O-beta-D-xylosyl-1,4-alpha-L-rhamnosyl-1,2-beta-D-fucoside; Quillaic acid 3-O-alpha-L-rhamnosyl-1,3-(beta-D-galactosyl-1,2)-beta-D-glucuronide-28-O-beta-D-xylosyl-1,4-alpha-L-rhamnosyl-1,2-beta-D-fucoside; Quillaic acid 3-O-beta-D-xylosyl-1,3-(beta-D-galactosyl-1,2)-beta-D-glucuronide-28-O-beta-D-xylosyl-1,3-beta-D-xylosyl-1,4-alpha-L-rhamnosyl-1,2-beta-D-fucoside; Quillaic acid 3-O-alpha-L-rhamnosyl-1,3-(beta-D-galactosyl-1,2)-beta-D-glucuronide-28-O-beta-D-xylosyl-1,3-beta-D-xylosyl-1,4-alpha-L-rhamnosyl-1,2-beta-D-fucoside; Quillaic acid 3-O-beta-D-xylosyl-1,3-(beta-D-galactosyl-1,2)-beta-D-glucuronide-28-O-beta-D-apiosyl-1,3-beta-D-xylosyl-1,4-alpha-L-rhamnosyl-1,2-beta-D-fucoside; Quillaic acid 3-O-alpha-L-rhamnosyl-1,3-(beta-D-galactosyl-1,2)-beta-D-glucuronide-28-O-beta-D-apiosyl-1,3-beta-D-xylosyl-1,4-alpha-L-rhamnosyl-1,2-beta-D-fucoside; Quillaic acid 3-O-beta-D-xylosyl-1,3-(beta-D-galactosyl-1,2)-beta-D-glucuronide 28-O-beta-D-apiosyl-1,3-beta-D-xylosyl-1,4-(beta-D-glucosyl-1,3)-alpha-L-rhamnosyl-1,2-(alpha-L-rhamnosyl-1,3)-4-O-acetyl-beta-D-fucoside

[Related pathways]
* Glycolysis / Gluconeogenesis; Citrate cycle (TCA cycle); Cysteine and methionine metabolism; Phenylalanine, tyrosine and tryptophan biosynthesis; Terpenoid backbone biosynthesis
